Glutathione metabolism in Brevibacillus borstelensis AK1

Class: Sulfur metabolism. Proteins placed by automatic annotation (unreviewed entries).

Member: gamma-glutamyltransferase (EC 2.3.2.2); glutathione gamma-glutamate hydrolase (EC 3.4.19.13). Genes: I532_12269 (M8D835)
  an N-terminal (5-L-glutamyl)-[peptide] + an alpha-amino acid = 5-L-glutamyl amino acid + an N-terminal L-alpha-aminoacyl-[peptide] [RHEA:23904]
  glutathione + H2O = L-cysteinylglycine + L-glutamate [RHEA:28807]
  an S-substituted glutathione + H2O = an S-substituted L-cysteinylglycine + L-glutamate [RHEA:59468]
Member: glutathione gamma-glutamate hydrolase (EC 3.4.19.13); gamma-glutamyltransferase (EC 2.3.2.2). Genes: I532_02060 (M8DLJ1)
  glutathione + H2O = L-cysteinylglycine + L-glutamate [RHEA:28807]
  an N-terminal (5-L-glutamyl)-[peptide] + an alpha-amino acid = 5-L-glutamyl amino acid + an N-terminal L-alpha-aminoacyl-[peptide] [RHEA:23904]
  an S-substituted glutathione + H2O = an S-substituted L-cysteinylglycine + L-glutamate [RHEA:59468]
